Galactose metabolism in Alkalispirochaeta alkalica DSM 8900
Subsystem of EMBL GEMs Alkalispirochaeta alkalica DSM 8900, a genome-scale metabolic model of Alkalispirochaeta alkalica DSM 8900. It holds 3 reactions and 1 gene.
The model file names no subsystems; reactions are grouped by the subsystem or pathway that their identifiers have in BiGG, VMH, KEGG or MetaCyc, so a group may be only a fragment of its pathway.

- H2O + Raffinose -> D-Galactose + Sucrose in the cytosol. Raffinose galactohydrolase (EC 3.2.1.22), encoded by WP_018527632.1.
- H2O + Tryptophanyl-beta-D-glucuronide -> D-Glucuronate + H+ + L-Tryptophan in the cytosol. Beta-glucuronidase (tryptophanyl), no gene assigned.
- L-Tryptophan + UDP-D-glucuronate <-> UDP + Tryptophanyl-beta-D-glucuronide in the cytosol. Glucuronosyltransferase (tryptophanyl), no gene assigned.